Glutamine biosynthesis in Castellaniella defragrans 65Phen

Genome GCF_000612685.1 (Betaproteobacteria); 6 of 6 orthologous groups present.

- GdhA, Glutamate dehydrogenase (COG0334; EC 1.4.1.2;EC 1.4.1.4): BN940_RS02965 (WP_043679996.1, 429 aa), BN940_RS07800 (WP_043681817.1, 446 aa)
  L-glutamate + NAD(+) + H2O = 2-oxoglutarate + NH4(+) + NADH + H(+); L-glutamate + NADP(+) + H2O = 2-oxoglutarate + NH4(+) + NADPH + H(+)
- GlnA, Glutamine synthetase (COG0174; EC 6.3.1.2): BN940_RS10090 (WP_043682679.1, 470 aa)
  L-glutamate + NH4(+) + ATP = L-glutamine + ADP + phosphate + H(+)
- GltB1, Glutamate synthase domain 1 (COG0067; EC 1.4.1.13): BN940_RS00285 (WP_043678858.1, 1579 aa)
  2 L-glutamate + NADP(+) = L-glutamine + 2-oxoglutarate + NADPH + H(+)
- GltB2, Glutamate synthase domain 2 (COG0069; EC 1.4.1.13): BN940_RS00285 (WP_043678858.1, 1579 aa), BN940_RS07270 (WP_084330558.1, 596 aa)
  2 L-glutamate + NADP(+) = L-glutamine + 2-oxoglutarate + NADPH + H(+)
- GltB3, Glutamate synthase domain 3 (COG0070; EC 1.4.1.13): BN940_RS00285 (WP_043678858.1, 1579 aa)
  2 L-glutamate + NADP(+) = L-glutamine + 2-oxoglutarate + NADPH + H(+)
- GltD, NADPH-dependent glutamate synthase small chain (COG0493; EC 1.4.1.13): BN940_RS00290 (WP_043678861.1, 487 aa), BN940_RS12550 (WP_043683571.1, 734 aa)
  2 L-glutamate + NADP(+) = L-glutamine + 2-oxoglutarate + NADPH + H(+)
